L-proline biosynthesis in Brevibacillus fortis

Class: Amino-acid biosynthesis. Proteins placed by automatic annotation (unreviewed entries).

Sub-pathway: L-glutamate 5-semialdehyde from L-glutamate
Step 1 of 2: glutamate 5-kinase (EC 2.7.2.11). Genes: proB (C7R93_12820, A0A2P7V7V8)
  L-glutamate + ATP = L-glutamyl 5-phosphate + ADP [RHEA:14877]
Step 2 of 2: glutamate-5-semialdehyde dehydrogenase (EC 1.2.1.41). Genes: proA (C7R93_12825, A0A2P7V7Z3)
  L-glutamate 5-semialdehyde + phosphate + NADP(+) = L-glutamyl 5-phosphate + NADPH + H(+) [RHEA:19541]

Sub-pathway: L-glutamate 5-semialdehyde from L-ornithine
Step 1 of 1: ornithine aminotransferase (EC 2.6.1.13). Genes: rocD (C7R93_04810, A0A2P7VL95)
  a 2-oxocarboxylate + L-ornithine = L-glutamate 5-semialdehyde + an L-alpha-amino acid [RHEA:13877]

Sub-pathway: L-proline from L-glutamate 5-semialdehyde
Step 1 of 1: pyrroline-5-carboxylate reductase (EC 1.5.1.2). Genes: proC (C7R93_24135, A0A2P7UPI7), proC (C7R93_08305, A0A2P7VEJ5)
  L-proline + NAD(+) = (S)-1-pyrroline-5-carboxylate + NADH + 2 H(+) [RHEA:14105]
  L-proline + NADP(+) = (S)-1-pyrroline-5-carboxylate + NADPH + 2 H(+) [RHEA:14109]
Step 1 of 1: pyrroline-5-carboxylate reductase (EC 1.5.1.2). Genes: proC (C7R93_12830, A0A2P7V7W1)
  L-proline + NADP(+) = (S)-1-pyrroline-5-carboxylate + NADPH + 2 H(+) [RHEA:14109]
  L-proline + NAD(+) = (S)-1-pyrroline-5-carboxylate + NADH + 2 H(+) [RHEA:14105]
